41447 (GEMsforTrophicLevels): Fatty acid activation (endoplasmic reticular)
Organism: Seriola dumerili
55 reactions and 11 genes.

1. Long-Chain-Fatty-Acid Coenzyme A Ligase (HMR_2942), EC 6.2.1.3
   AMP + lauroyl-CoA + PPi ⇌ ATP + CoA + lauric acid  (endoplasmic reticulum)
   Genes: acsl1a or acsbg1 or acsl4a or acsbg2 or acsl5 or LOC111226578 or acsl3b

2. Long-Chain-Fatty-Acid Coenzyme A Ligase (HMR_2943), EC 6.2.1.3
   AMP + PPi + tridecanoyl-CoA ⇌ ATP + CoA + tridecylic acid  (endoplasmic reticulum)
   Genes: acsl1a or acsbg1 or acsl4a or acsbg2 or acsl5 or LOC111226578 or acsl3b

3. Long-Chain-Fatty-Acid Coenzyme A Ligase (HMR_2944), EC 6.2.1.3
   AMP + myristoyl-CoA + PPi ⇌ ATP + CoA + myristic acid  (endoplasmic reticulum)
   Genes: acsl1a or acsbg1 or acsl4a or acsbg2 or acsl5 or LOC111226578 or acsl3b

4. Long-Chain-Fatty-Acid Coenzyme A Ligase (HMR_2945), EC 6.2.1.3
   5-tetradecenoyl-CoA + AMP + PPi ⇌ ATP + CoA + physeteric acid  (endoplasmic reticulum)
   Genes: acsl1a or acsbg1 or acsl4a or acsbg2 or acsl5 or LOC111226578 or acsl3b

5. Long-Chain-Fatty-Acid Coenzyme A Ligase (HMR_2946), EC 6.2.1.3
   (9E)-tetradecenoic acid + ATP + CoA ⇌ (9E)-tetradecenoyl-CoA + AMP + PPi  (endoplasmic reticulum)
   Genes: acsl1a or acsbg1 or acsl4a or acsbg2 or acsl5 or LOC111226578 or acsl3b

6. Long-Chain-Fatty-Acid Coenzyme A Ligase (HMR_2947), EC 6.2.1.3
   (7Z)-tetradecenoic acid + ATP + CoA ⇌ (7Z)-tetradecenoyl-CoA + AMP + PPi  (endoplasmic reticulum)
   Genes: acsl1a or acsbg1 or acsl4a or acsbg2 or acsl5 or LOC111226578 or acsl3b

7. Long-Chain-Fatty-Acid Coenzyme A Ligase (HMR_2948), EC 6.2.1.3
   AMP + pentadecanoyl-CoA + PPi ⇌ ATP + CoA + pentadecylic acid  (endoplasmic reticulum)
   Genes: acsl1a or acsbg1 or acsl4a or acsbg2 or acsl5 or LOC111226578 or acsl3b

8. HMR_2949, EC 6.2.1.3
   AMP + palmitoyl-CoA + PPi ⇌ ATP + CoA + palmitate  (endoplasmic reticulum)
   Genes: acsl1a or acsbg1 or acsl4a or acsbg2 or acsl5 or LOC111226578 or acsl3b
   Evidence: PMID 8584017, 10548543, 17379924, 17681178

9. Long-Chain-Fatty-Acid Coenzyme A Ligase (HMR_2951), EC 6.2.1.3
   7-hexadecenoyl-CoA + AMP + PPi ⇌ 7-palmitoleic acid + ATP + CoA  (endoplasmic reticulum)
   Genes: acsl1a or acsbg1 or acsl4a or acsbg2 or acsl5 or LOC111226578 or acsl3b

10. HMR_2952, EC 6.2.1.3
   AMP + palmitoleoyl-CoA + PPi ⇌ ATP + CoA + palmitolate  (endoplasmic reticulum)
   Genes: acsl1a or acsbg1 or acsl4a or acsbg2 or acsl5 or LOC111226578 or acsl3b
   Evidence: PMID 8584017, 9784915, 10479480

11. Long-Chain-Fatty-Acid Coenzyme A Ligase (HMR_2954), EC 6.2.1.3
   AMP + heptadecanoyl-CoA + PPi ⇌ ATP + CoA + margaric acid  (endoplasmic reticulum)
   Genes: acsl1a or acsbg1 or acsl4a or acsbg2 or acsl5 or LOC111226578 or acsl3b

12. Long-Chain-Fatty-Acid Coenzyme A Ligase (HMR_2955), EC 6.2.1.3
   (10Z)-heptadecenoic acid + ATP + CoA ⇌ (10Z)-heptadecenoyl-CoA + AMP + PPi  (endoplasmic reticulum)
   Genes: acsl1a or acsbg1 or acsl4a or acsbg2 or acsl5 or LOC111226578 or acsl3b

13. Long-Chain-Fatty-Acid Coenzyme A Ligase (HMR_2956), EC 6.2.1.3
   9-heptadecenoyl-CoA + AMP + PPi ⇌ 9-heptadecylenic acid + ATP + CoA  (endoplasmic reticulum)
   Genes: acsl1a or acsbg1 or acsl4a or acsbg2 or acsl5 or LOC111226578 or acsl3b

14. Long-Chain-Fatty-Acid Coenzyme A Ligase (HMR_2957), EC 6.2.1.3
   AMP + PPi + stearoyl-CoA ⇌ ATP + CoA + stearate  (endoplasmic reticulum)
   Genes: acsl1a or acot20 or acsbg1 or LOC111233904 or ENSSDUG00000009814 or ENSSDUG00000009820 or acsl4a or acsbg2 or acsl5 or LOC111226578 or acsl3b
   Evidence: PMID 8584017

15. HMR_2959, EC 6.2.1.3
   ATP + CoA + oleate → AMP + oleoyl-CoA + PPi  (endoplasmic reticulum)
   Genes: acsl1a or acsbg1 or acsl4a or acsbg2 or acsl5 or LOC111226578 or acsl3b
   Evidence: PMID 8584017

16. Long-Chain-Fatty-Acid Coenzyme A Ligase (HMR_2961), EC 6.2.1.3
   (9E)-octadecenoyl-CoA + AMP + PPi ⇌ ATP + CoA + elaidate  (endoplasmic reticulum)
   Genes: acsl1a or acsbg1 or acsl4a or acsbg2 or acsl5 or LOC111226578 or acsl3b

17. Long-Chain-Fatty-Acid Coenzyme A Ligase (HMR_2962), EC 6.2.1.3
   (13Z)-octadecenoic acid + ATP + CoA ⇌ (13Z)-octadecenoyl-CoA + AMP + PPi  (endoplasmic reticulum)
   Genes: acsl1a or acsbg1 or acsl4a or acsbg2 or acsl5 or LOC111226578 or acsl3b

18. Long-Chain-Fatty-Acid Coenzyme A Ligase (HMR_2963), EC 6.2.1.3
   AMP + cis-vaccenoyl-CoA + PPi ⇌ ATP + cis-vaccenic acid + CoA  (endoplasmic reticulum)
   Genes: acsl1a or acsbg1 or acsl4a or acsbg2 or acsl5 or LOC111226578 or acsl3b

19. Long-Chain-Fatty-Acid Coenzyme A Ligase (HMR_2964), EC 6.2.1.3
   (6Z,9Z)-octadecadienoic acid + ATP + CoA ⇌ (6Z,9Z)-octadecadienoyl-CoA + AMP + PPi  (endoplasmic reticulum)
   Genes: acsl1a or acsbg1 or acsl4a or acsbg2 or acsl5 or LOC111226578 or acsl3b

20. Long-Chain-Fatty-Acid Coenzyme A Ligase (HMR_2965), EC 6.2.1.3
   AMP + nonadecanoyl-CoA + PPi ⇌ ATP + CoA + nonadecylic acid  (endoplasmic reticulum)
   Genes: acsl1a or acsbg1 or acsl4a or acsbg2 or acsl5 or LOC111226578 or acsl3b

21. Long-Chain-Fatty-Acid Coenzyme A Ligase (HMR_2966), EC 6.2.1.3
   AMP + eicosanoyl-CoA + PPi ⇌ ATP + CoA + eicosanoate  (endoplasmic reticulum)
   Genes: acsl1a or acsbg1 or acsl4a or acsbg2 or acsl5 or LOC111226578 or acsl3b

22. Long-Chain-Fatty-Acid Coenzyme A Ligase (HMR_2967), EC 6.2.1.3
   (11Z)-eicosenoyl-CoA + AMP + PPi ⇌ ATP + cis-gondoic acid + CoA  (endoplasmic reticulum)
   Genes: acsl1a or acsbg1 or acsl4a or acsbg2 or acsl5 or LOC111226578 or acsl3b

23. Long-Chain-Fatty-Acid Coenzyme A Ligase (HMR_2968), EC 6.2.1.3
   (13Z)-eicosenoic acid + ATP + CoA ⇌ (13Z)-eicosenoyl-CoA + AMP + PPi  (endoplasmic reticulum)
   Genes: acsl1a or acsbg1 or acsl4a or acsbg2 or acsl5 or LOC111226578 or acsl3b

24. Long-Chain-Fatty-Acid Coenzyme A Ligase (HMR_2969), EC 6.2.1.3
   9-eicosenoic acid + ATP + CoA ⇌ 9-eicosenoyl-CoA + AMP + PPi  (endoplasmic reticulum)
   Genes: acsl1a or acsbg1 or acsl4a or acsbg2 or acsl5 or LOC111226578 or acsl3b

25. Long-Chain-Fatty-Acid Coenzyme A Ligase (HMR_2970), EC 6.2.1.3
   (8Z,11Z)-eicosadienoyl-CoA + AMP + PPi ⇌ 8,11-eicosadienoic acid + ATP + CoA  (endoplasmic reticulum)
   Genes: acsl1a or acsbg1 or acsl4a or acsbg2 or acsl5 or LOC111226578 or acsl3b

26. Long-Chain-Fatty-Acid Coenzyme A Ligase (HMR_2971), EC 6.2.1.3
   (5Z,8Z,11Z)-eicosatrienoyl-CoA + AMP + PPi ⇌ ATP + CoA + mead acid  (endoplasmic reticulum)
   Genes: acsl1a or acsbg1 or acsl4a or acsbg2 or acsl5 or LOC111226578 or acsl3b

27. Long-Chain-Fatty-Acid Coenzyme A Ligase (HMR_2972), EC 6.2.1.3
   AMP + heneicosanoyl-CoA + PPi ⇌ ATP + CoA + henicosanoic acid  (endoplasmic reticulum)
   Genes: acsl1a or acsbg1 or acsl4a or acsbg2 or acsl5 or LOC111226578 or acsl3b

28. Long-Chain-Fatty-Acid Coenzyme A Ligase (HMR_2973), EC 6.2.1.3
   AMP + docosanoyl-CoA + PPi ⇌ ATP + behenic acid + CoA  (endoplasmic reticulum)
   Genes: acsl1a or acsbg1 or acsl4a or acsbg2 or acsl5 or LOC111226578 or acsl3b

29. Long-Chain-Fatty-Acid Coenzyme A Ligase (HMR_2974), EC 6.2.1.3
   (13Z)-docosenoyl-CoA + AMP + PPi ⇌ ATP + cis-erucic acid + CoA  (endoplasmic reticulum)
   Genes: acsl1a or acsbg1 or acsl4a or acsbg2 or acsl5 or LOC111226578 or acsl3b

30. Long-Chain-Fatty-Acid Coenzyme A Ligase (HMR_2975), EC 6.2.1.3
   (11Z)-docosenoyl-CoA + AMP + PPi ⇌ ATP + cis-cetoleic acid + CoA  (endoplasmic reticulum)
   Genes: acsl1a or acsbg1 or acsl4a or acsbg2 or acsl5 or LOC111226578 or acsl3b

31. Long-Chain-Fatty-Acid Coenzyme A Ligase (HMR_2976), EC 6.2.1.3
   AMP + PPi + tricosanoyl-CoA ⇌ ATP + CoA + tricosanoic acid  (endoplasmic reticulum)
   Genes: acsl1a or acsbg1 or acsl4a or acsbg2 or acsl5 or LOC111226578 or acsl3b

32. Long-Chain-Fatty-Acid Coenzyme A Ligase (HMR_2977), EC 6.2.1.3
   AMP + PPi + tetracosanoyl-CoA ⇌ ATP + CoA + lignocerate  (endoplasmic reticulum)
   Genes: acsl1a or acsbg1 or acsl4a or acsbg2 or acsl5 or LOC111226578 or acsl3b

33. Long-Chain-Fatty-Acid Coenzyme A Ligase (HMR_2978), EC 6.2.1.3
   (15Z)-tetracosenoyl-CoA + AMP + PPi ⇌ ATP + CoA + nervonic acid  (endoplasmic reticulum)
   Genes: acsl1a or acsbg1 or acsl4a or acsbg2 or acsl5 or LOC111226578 or acsl3b

34. Long-Chain-Fatty-Acid Coenzyme A Ligase (HMR_2979), EC 6.2.1.3
   AMP + hexacosanoyl-CoA + PPi ⇌ ATP + cerotic acid + CoA  (endoplasmic reticulum)
   Genes: acsl1a or acsbg1 or acsl4a or acsbg2 or acsl5 or LOC111226578 or acsl3b

35. Long-Chain-Fatty-Acid Coenzyme A Ligase (HMR_2980), EC 6.2.1.3
   AMP + hexacosenoyl-CoA + PPi ⇌ ATP + CoA + ximenic acid  (endoplasmic reticulum)
   Genes: acsl1a or acsbg1 or acsl4a or acsbg2 or acsl5 or LOC111226578 or acsl3b

36. HMR_2981, EC 6.2.1.3
   AMP + linolenoyl-CoA + PPi ⇌ ATP + CoA + linolenate  (endoplasmic reticulum)
   Genes: acsl1a or acsbg1 or acsl4a or acsbg2 or acsl5 or LOC111226578 or acsl3b

37. Long-Chain-Fatty-Acid Coenzyme A Ligase (HMR_2982), EC 6.2.1.3
   (6Z,9Z,12Z,15Z)-octadecatetraenoyl-CoA + AMP + PPi ⇌ ATP + CoA + stearidonic acid  (endoplasmic reticulum)
   Genes: acsl1a or acsbg1 or acsl4a or acsbg2 or acsl5 or LOC111226578 or acsl3b

38. Long-Chain-Fatty-Acid Coenzyme A Ligase (HMR_2983), EC 6.2.1.3
   (8Z,11Z,14Z,17Z)-eicosatetraenoyl-CoA + AMP + PPi ⇌ ATP + CoA + omega-3-arachidonic acid  (endoplasmic reticulum)
   Genes: acsl1a or acsbg1 or acsl4a or acsbg2 or acsl5 or LOC111226578 or acsl3b

39. HMR_2984, EC 6.2.1.3
   (5Z,8Z,11Z,14Z,17Z)-eicosapentaenoyl-CoA + AMP + PPi ⇌ ATP + CoA + EPA  (endoplasmic reticulum)
   Genes: acsl1a or acsbg1 or acsl4a or acsbg2 or acsl5 or LOC111226578 or acsl3b
   Evidence: PMID 10479480, 9784915

40. Long-Chain-Fatty-Acid Coenzyme A Ligase (HMR_2985), EC 6.2.1.3
   (7Z,10Z,13Z,16Z,19Z)-docosapentaenoyl-CoA + AMP + PPi ⇌ ATP + CoA + DPA  (endoplasmic reticulum)
   Genes: acsl1a or acsbg1 or acsl4a or acsbg2 or acsl5 or LOC111226578 or acsl3b

41. Long-Chain-Fatty-Acid Coenzyme A Ligase (HMR_2986), EC 6.2.1.3
   (9Z,12Z,15Z,18Z,21Z)-TPA + ATP + CoA ⇌ (9Z,12Z,15Z,18Z,21Z)-tetracosapentaenoyl-CoA + AMP + PPi  (endoplasmic reticulum)
   Genes: acsl1a or acsbg1 or acsl4a or acsbg2 or acsl5 or LOC111226578 or acsl3b

42. HMR_2987, EC 6.2.1.3
   (6Z,9Z,12Z,15Z,18Z,21Z)-THA + ATP + CoA ⇌ (6Z,9Z,12Z,15Z,18Z,21Z)-tetracosahexaenoyl-CoA + AMP + PPi  (endoplasmic reticulum)
   Genes: acsl1a or acsbg1 or acsl4a or acsbg2 or acsl5 or LOC111226578 or acsl3b
   Evidence: PMID 9784915

43. Long-Chain-Fatty-Acid Coenzyme A Ligase (HMR_2988), EC 6.2.1.3
   (4Z,7Z,10Z,13Z,16Z,19Z)-docosahexaenoyl-CoA + AMP + PPi ⇌ ATP + CoA + DHA  (endoplasmic reticulum)
   Genes: acsl1a or acsbg1 or acsl4a or acsbg2 or acsl5 or LOC111226578 or acsl3b

44. Long-Chain-Fatty-Acid Coenzyme A Ligase (HMR_2989), EC 6.2.1.3
   (11Z,14Z,17Z)-eicosatrienoic acid + ATP + CoA ⇌ (11Z,14Z,17Z)-eicosatrienoyl-CoA + AMP + PPi  (endoplasmic reticulum)
   Genes: acsl1a or acsbg1 or acsl4a or acsbg2 or acsl5 or LOC111226578 or acsl3b

45. Long-Chain-Fatty-Acid Coenzyme A Ligase (HMR_2990), EC 6.2.1.3
   13,16,19-docosatrienoic acid + ATP + CoA ⇌ 13,16,19-docosatrienoyl-CoA + AMP + PPi  (endoplasmic reticulum)
   Genes: acsl1a or acsbg1 or acsl4a or acsbg2 or acsl5 or LOC111226578 or acsl3b

46. HMR_2991, EC 6.2.1.3
   AMP + linoleoyl-CoA + PPi ⇌ ATP + CoA + linoleate  (endoplasmic reticulum)
   Genes: acsl1a or acsbg1 or acsl4a or acsbg2 or acsl5 or LOC111226578 or acsl3b
   Evidence: PMID 8584017

47. HMR_2992, EC 6.2.1.3
   AMP + gamma-linolenoyl-CoA + PPi ⇌ ATP + CoA + gamma-linolenate  (endoplasmic reticulum)
   Genes: acsl1a or acsbg1 or acsl4a or acsbg2 or acsl5 or LOC111226578 or acsl3b
   Evidence: PMID 8584017

48. Long-Chain-Fatty-Acid Coenzyme A Ligase (HMR_2994), EC 6.2.1.3
   AMP + dihomo-gamma-linolenoyl-CoA + PPi ⇌ ATP + CoA + dihomo-gamma-linolenate  (endoplasmic reticulum)
   Genes: acsl1a or acsbg1 or acsl4a or acsbg2 or acsl5 or LOC111226578 or acsl3b

49. HMR_2996, EC 6.2.1.3
   AMP + arachidonyl-CoA + PPi ⇌ arachidonate + ATP + CoA  (endoplasmic reticulum)
   Genes: acsl1a or acsbg1 or acsl4a or acsbg2 or acsl5 or LOC111226578 or acsl3b
   Evidence: PMID 8584017, 12525535, 11889465

50. Long-Chain-Fatty-Acid Coenzyme A Ligase (HMR_2998), EC 6.2.1.3
   (7Z,10Z,13Z,16Z)-docosatetraenoyl-CoA + AMP + PPi ⇌ adrenic acid + ATP + CoA  (endoplasmic reticulum)
   Genes: acsl1a or acsbg1 or acsl4a or acsbg2 or acsl5 or LOC111226578 or acsl3b

51. Long-Chain-Fatty-Acid Coenzyme A Ligase (HMR_2999), EC 6.2.1.3
   (9Z,12Z,15Z,18Z)-TTA + ATP + CoA ⇌ (9Z,12Z,15Z,18Z)-tetracosatetraenoyl-CoA + AMP + PPi  (endoplasmic reticulum)
   Genes: acsl1a or acsbg1 or acsl4a or acsbg2 or acsl5 or LOC111226578 or acsl3b

52. HMR_3000, EC 6.2.1.3
   (6Z,9Z,12Z,15Z,18Z)-TPA + ATP + CoA ⇌ (6Z,9Z,12Z,15Z,18Z)-tetracosapentaenoyl-CoA + AMP + PPi  (endoplasmic reticulum)
   Genes: acsl1a or acsbg1 or acsl4a or acsbg2 or acsl5 or LOC111226578 or acsl3b
   Evidence: PMID 10479480, 9784915

53. Long-Chain-Fatty-Acid Coenzyme A Ligase (HMR_3001), EC 6.2.1.3
   (4Z,7Z,10Z,13Z,16Z)-DPA + ATP + CoA ⇌ (4Z,7Z,10Z,13Z,16Z)-docosapentaenoyl-CoA + AMP + PPi  (endoplasmic reticulum)
   Genes: acsl1a or acsbg1 or acsl4a or acsbg2 or acsl5 or LOC111226578 or acsl3b

54. Long-Chain-Fatty-Acid Coenzyme A Ligase (HMR_3002), EC 6.2.1.3
   (11Z,14Z)-eicosadienoic acid + ATP + CoA ⇌ (11Z,14Z)-eicosadienoyl-CoA + AMP + PPi  (endoplasmic reticulum)
   Genes: acsl1a or acsbg1 or acsl4a or acsbg2 or acsl5 or LOC111226578 or acsl3b

55. Long-Chain-Fatty-Acid Coenzyme A Ligase (HMR_3003), EC 6.2.1.3
   (13Z,16Z)-docosadienoic acid + ATP + CoA ⇌ (13Z,16Z)-docosadienoyl-CoA + AMP + PPi  (endoplasmic reticulum)
   Genes: acsl1a or acsbg1 or acsl4a or acsbg2 or acsl5 or LOC111226578 or acsl3b